Organism: Zostera marina
Source: MapMan bin assignment (PLAZA 5.0)

Complex (17):
Zosma02g09720, Zosma02g09780, Zosma02g09810, Zosma02g09840, Zosma03g33730, Zosma03g35370, Zosma04g13530, Zosma04g14000, Zosma04g14040, Zosma04g14360, Zosma04g18930, Zosma04g18960, Zosma04g18970, Zosma04g20940, Zosma04g22420, Zosma05g18910, Zosma05g20560

Complex (17):
Zosma256g00040 Zosma70g00270 Zosma05g32910 Zosma03g23970 Zosma06g23980 Zosma70g00070 Zosma935g00050 Zosma70g00060 Zosma03g24800 Zosma04g02270 Zosma02g19910 Zosma03g29650 Zosma70g00180 Zosma70g00260 Zosma70g00170 Zosma06g03090 Zosma70g00050

Assembly (35):
Zosma01g03850, Zosma01g05860, Zosma01g08830, Zosma01g16180, Zosma01g17030, Zosma01g31870, Zosma01g32270, Zosma01g35240, Zosma01g39470, Zosma01g40410, Zosma02g06460, Zosma02g09460, Zosma02g15840, Zosma02g15880, Zosma03g06690, Zosma03g18500, Zosma03g21060, Zosma03g24460, Zosma03g24890, Zosma04g26110, Zosma05g10230, Zosma05g17290, Zosma05g22380, Zosma05g23530, Zosma05g24800,
Zosma05g27260, Zosma06g02170, Zosma06g05270, Zosma06g06010, Zosma06g17590, Zosma06g17640, Zosma06g19090, Zosma06g26260, Zosma490g00060, Zosma490g00160

Repair and reassembly cycle (11):
Zosma01g06930, Zosma01g10780, Zosma01g18760, Zosma02g04490, Zosma03g30160, Zosma04g15000, Zosma04g25210, Zosma05g08080, Zosma05g28010, Zosma05g32660, Zosma06g14040

Photosynthetic acclimation (25):
Zosma01g11210, Zosma04g03910, Zosma03g30550, Zosma05g15220, Zosma03g04560, Zosma01g39250, Zosma01g18970, Zosma03g29850, Zosma03g34840, Zosma03g30590, Zosma05g27040, Zosma01g12120, Zosma01g18410, Zosma01g07630, Zosma06g12670, Zosma06g04200, Zosma01g08910, Zosma01g16760, Zosma03g03790, Zosma04g20180, Zosma05g25190, Zosma03g05570, Zosma04g14840, Zosma01g03400, Zosma01g00490

MapMan bin: Photosynthesis > photophosphorylation > photosystem II
Identifier: 1.1.1
Parent bin: Photosynthesis > photophosphorylation
Child terms with annotated genes: Photosynthesis > photophosphorylation > photosystem II > LHC-II complex (17); Photosynthesis > photophosphorylation > photosystem II > PS-II complex (17); Photosynthesis > photophosphorylation > photosystem II > assembly (35); Photosynthesis > photophosphorylation > photosystem II > repair and reassembly cycle (11); Photosynthesis > photophosphorylation > photosystem II > photosynthetic acclimation (25)
